Streptomycin biosynthesis - Pseudoalteromonas arctica
KEGG pathway part00521
Organism: Pseudoalteromonas arctica (Prokaryotes > Bacteria > other Gammaproteobacteria > Pseudoalteromonas)
Projected from a reference pathway through KEGG orthologs, so not all of it need apply to this organism.
Class: Metabolism > Biosynthesis of other secondary metabolites

Streptomycin is an aminocyclitol-aminoglycoside antibiotic produced by Streptomyces griseus. Streptomycin consists of aminocyclitol (streptidine), 6-deoxyhexose (streptose), and N-methyl-L-glucosamine moieties, which are formed by independent biosynthetic pathways. All of the moieties are derived from D-glucose. The streptidine moiety is synthesized via myo-inositol, which is then oxidized at C-1 and transaminated to give scyllo-inosamine. After phosphorylation, the compound is transamidinated by arginine. The same procedure is repeated at the C-3 position. The streptose moiety is made from D-glucose via a dTDP-glucose pathway. The exact biosynthetic route for the N-methyl-L-glucosamine moiety is unknown, though the biosynthetic gene cluster have been proposed.

Reactions:
  D-Glucose 1-phosphate <=> D-Glucose 6-phosphate (R08639, EC 5.4.2.2). Catalysed by phosphoglucomutase: pgm (PARC_a1888).
  1D-myo-Inositol 3-phosphate => myo-Inositol. 1D-myo-Inositol 3-phosphate + H2O <=> myo-Inositol + Orthophosphate (R01187, EC 3.1.3.25). Catalysed by myo-inositol-1(or 4)-monophosphatase: suhB (PARC_a3575).
  D-Glucose => D-Glucose 6-phosphate. ATP + D-Glucose <=> ADP + D-Glucose 6-phosphate (R00299, EC 2.7.1.2). Catalysed by glucokinase: glk (PARC_a2290).
